Pathway: Citrate cycle (TCA cycle) - Thiolapillus brandeum
KEGG pathway tbn00020
Organism: Thiolapillus brandeum (Prokaryotes > Bacteria > other Gammaproteobacteria > Thiolapillus)
Projected from a reference pathway through KEGG orthologs, so not all of it need apply to this organism.
Class: Metabolism > Carbohydrate metabolism

The citrate cycle (TCA cycle, Krebs cycle) is an important aerobic pathway for the final steps of the oxidation of carbohydrates and fatty acids. The cycle starts with acetyl-CoA, the activated form of acetate, derived from glycolysis and pyruvate oxidation for carbohydrates and from beta oxidation of fatty acids. The two-carbon acetyl group in acetyl-CoA is transferred to the four-carbon compound of oxaloacetate to form the six-carbon compound of citrate. In a series of reactions two carbons in citrate are oxidized to CO2 and the reaction pathway supplies NADH for use in the oxidative phosphorylation and other metabolic processes. The pathway also supplies important precursor metabolites including 2-oxoglutarate. At the end of the cycle the remaining four-carbon part is transformed back to oxaloacetate. According to the genome sequence data, many organisms seem to lack genes for the full cycle, but contain genes for specific segments.

## Citrate cycle (TCA cycle, Krebs cycle) (module M00009, complete in this genome)
1. Acetyl-CoA + Oxaloacetate <=> Citrate. Citrate + CoA <=> Acetyl-CoA + H2O + Oxaloacetate (R00351, EC 2.3.3.1). Catalysed by citrate synthase: gltA (TBH_C0160).
2. Citrate <=> Isocitrate. Citrate <=> cis-Aconitate + H2O (R01325, EC 4.2.1.3). Catalysed by aconitate hydratase: TBH_C1690. Then: Isocitrate <=> cis-Aconitate + H2O (R01900, EC 4.2.1.3). Catalysed by aconitate hydratase: TBH_C1690. Alternatively: Citrate <=> Isocitrate (R01324, EC 4.2.1.3). Catalysed by aconitate hydratase: TBH_C1690.
3. Isocitrate => 2-Oxoglutarate. Isocitrate + NADP+ <=> Oxalosuccinate + NADPH + H+ (R01899, EC 1.1.1.42). Catalysed by isocitrate dehydrogenase: TBH_C1684. Then: Oxalosuccinate <=> 2-Oxoglutarate + CO2 (R00268, EC 1.1.1.42). Catalysed by isocitrate dehydrogenase: TBH_C1684. Alternatively: Isocitrate + NADP+ <=> 2-Oxoglutarate + CO2 + NADPH + H+ (R00267, EC 1.1.1.42). Catalysed by isocitrate dehydrogenase: TBH_C1684.
4. 2-Oxoglutarate + Enzyme N6-(lipoyl)lysine => [Dihydrolipoyllysine-residue succinyltransferase] S-succinyldihydrolipoyllysine. 2-Oxoglutarate + Thiamin diphosphate <=> 3-Carboxy-1-hydroxypropyl-ThPP + CO2 (R00621, EC 1.2.4.2). Catalysed by 2-oxoglutarate dehydrogenase E1 component: TBH_C1609. Then: 3-Carboxy-1-hydroxypropyl-ThPP + Enzyme N6-(lipoyl)lysine <=> [Dihydrolipoyllysine-residue succinyltransferase] S-succinyldihydrolipoyllysine + Thiamin diphosphate (R03316, EC 1.2.4.2). Catalysed by 2-oxoglutarate dehydrogenase E1 component: TBH_C1609. Alternatively: 2-Oxoglutarate + Enzyme N6-(lipoyl)lysine <=> [Dihydrolipoyllysine-residue succinyltransferase] S-succinyldihydrolipoyllysine + CO2 (R01700, EC 1.2.4.2). Catalysed by 2-oxoglutarate dehydrogenase E1 component: TBH_C1609.
5. [Dihydrolipoyllysine-residue succinyltransferase] S-succinyldihydrolipoyllysine <=> Succinyl-CoA + Enzyme N6-(dihydrolipoyl)lysine. Succinyl-CoA + Enzyme N6-(dihydrolipoyl)lysine <=> CoA + [Dihydrolipoyllysine-residue succinyltransferase] S-succinyldihydrolipoyllysine (R02570, EC 2.3.1.61). Catalysed by 2-oxoglutarate dehydrogenase E2 component (dihydrolipoamide succinyltransferase): TBH_C1610.
6. Enzyme N6-(dihydrolipoyl)lysine <=> Enzyme N6-(lipoyl)lysine. Enzyme N6-(dihydrolipoyl)lysine + NAD+ <=> Enzyme N6-(lipoyl)lysine + NADH + H+ (R07618, EC 1.8.1.4). Catalysed by dihydrolipoyl dehydrogenase: TBH_C1055, TBH_C1420.
7. Succinyl-CoA <=> Succinate. ATP + Succinate + CoA <=> ADP + Orthophosphate + Succinyl-CoA (R00405, EC 6.2.1.5). Catalysed by succinyl-CoA synthetase alpha subunit: TBH_C1025; succinyl-CoA synthetase beta subunit: TBH_C1024.
8. Succinate <=> Fumarate. Quinone + Succinate <=> Hydroquinone + Fumarate (R02164, EC 1.3.5.1). Catalysed by succinate dehydrogenase flavoprotein subunit: TBH_C0862; succinate dehydrogenase iron-sulfur subunit: TBH_C0863; succinate dehydrogenase cytochrome b subunit: TBH_C0860; succinate dehydrogenase membrane anchor subunit: TBH_C0861.
9. Fumarate <=> (S)-Malate. (S)-Malate <=> Fumarate + H2O (R01082, EC 4.2.1.2). Catalysed by fumarate hydratase, class I: TBH_C1612.
10. (S)-Malate <=> Oxaloacetate. (S)-Malate + NAD+ <=> Oxaloacetate + NADH + H+ (R00342, EC 1.1.1.37). Catalysed by malate dehydrogenase: TBH_C0159.

## Pyruvate oxidation, pyruvate => acetyl-CoA (module M00307, complete in this genome)
1. Pyruvate + Thiamin diphosphate => 2-(alpha-Hydroxyethyl)thiamine diphosphate. Pyruvate + Thiamin diphosphate <=> 2-(alpha-Hydroxyethyl)thiamine diphosphate + CO2 (R00014, EC 1.2.4.1). Catalysed by pyruvate dehydrogenase E1 component subunit alpha: TBH_C1768; pyruvate dehydrogenase E1 component subunit beta: TBH_C1769; pyruvate dehydrogenase E1 component: TBH_C1053.
2. 2-(alpha-Hydroxyethyl)thiamine diphosphate + Enzyme N6-(lipoyl)lysine <=> [Dihydrolipoyllysine-residue acetyltransferase] S-acetyldihydrolipoyllysine + Thiamin diphosphate (R03270, EC 1.2.4.1). Catalysed by pyruvate dehydrogenase E1 component subunit alpha: TBH_C1768; pyruvate dehydrogenase E1 component subunit beta: TBH_C1769; pyruvate dehydrogenase E1 component: TBH_C1053.
3. [Dihydrolipoyllysine-residue acetyltransferase] S-acetyldihydrolipoyllysine <=> Acetyl-CoA + Enzyme N6-(dihydrolipoyl)lysine. Acetyl-CoA + Enzyme N6-(dihydrolipoyl)lysine <=> CoA + [Dihydrolipoyllysine-residue acetyltransferase] S-acetyldihydrolipoyllysine (R02569, EC 2.3.1.12). Catalysed by pyruvate dehydrogenase E2 component (dihydrolipoyllysine-residue acetyltransferase): TBH_C1054, TBH_C1770.
Alternative to steps 1-3: Pyruvate => Acetyl-CoA. Pyruvate + CoA + NAD+ <=> Acetyl-CoA + CO2 + NADH + H+ (R00209, EC 1.2.1.104). Catalysed by pyruvate dehydrogenase E1 component subunit alpha: TBH_C1768; pyruvate dehydrogenase E1 component subunit beta: TBH_C1769; pyruvate dehydrogenase E1 component: TBH_C1053; dihydrolipoyl dehydrogenase: TBH_C1055, TBH_C1420; pyruvate dehydrogenase E2 component (dihydrolipoyllysine-residue acetyltransferase): TBH_C1054, TBH_C1770. Alternatively: 2 Reduced ferredoxin + Acetyl-CoA + CO2 + 2 H+ <=> 2 Oxidized ferredoxin + Pyruvate + CoA (R01196, EC 1.2.7.1). Catalysed by pyruvate-ferredoxin/flavodoxin oxidoreductase: TBH_C0804, TBH_C0894. Alternatively: Pyruvate + CoA + Oxidized flavodoxin <=> Acetyl-CoA + CO2 + Reduced flavodoxin (R10866, EC 1.2.8.1). Catalysed by pyruvate-ferredoxin/flavodoxin oxidoreductase: TBH_C0804, TBH_C0894.
4. Enzyme N6-(dihydrolipoyl)lysine <=> Enzyme N6-(lipoyl)lysine. Reaction R07618 (TBH_C1055, TBH_C1420), as in step 6 of module M00009.

## Further reactions
Pyruvate => Oxaloacetate. ATP + Pyruvate + HCO3- <=> ADP + Orthophosphate + Oxaloacetate (R00344, EC 6.4.1.1). Catalysed by pyruvate carboxylase subunit A: TBH_C1642; pyruvate carboxylase subunit B: TBH_C1641.

## Compounds on the reference map, across all species
Pyruvate; Acetyl-CoA; 2-Oxoglutarate; Oxaloacetate; Succinate; Thiamin diphosphate; Phosphoenolpyruvate; Succinyl-CoA; Fumarate; (S)-Malate; Citrate; Isocitrate; cis-Aconitate; 2-(alpha-Hydroxyethyl)thiamine diphosphate; Oxalosuccinate; 3-Carboxy-1-hydroxypropyl-ThPP; Enzyme N6-(lipoyl)lysine; Enzyme N6-(dihydrolipoyl)lysine; [Dihydrolipoyllysine-residue succinyltransferase] S-succinyldihydrolipoyllysine; [Dihydrolipoyllysine-residue acetyltransferase] S-acetyldihydrolipoyllysine

## Modules complete in this genome
Citrate cycle, first carbon oxidation, oxaloacetate => 2-oxoglutarate (M00010)
Citrate cycle, second carbon oxidation, 2-oxoglutarate => oxaloacetate (M00011)
Citrate cycle (TCA cycle, Krebs cycle) (M00009)
Pyruvate oxidation, pyruvate => acetyl-CoA (M00307)

## Related pathways
Glycolysis / Gluconeogenesis; Ascorbate and aldarate metabolism; Fatty acid biosynthesis; Fatty acid degradation; Oxidative phosphorylation; Arginine biosynthesis; Alanine, aspartate and glutamate metabolism; Valine, leucine and isoleucine degradation; Tyrosine metabolism; D-Amino acid metabolism; Glyoxylate and dicarboxylate metabolism
